N-acetylneuraminate metabolism in Pitta sordida

Class: Amino-sugar metabolism. Proteins placed by automatic annotation (unreviewed entries).

Member: N-acylneuraminate cytidylyltransferase (EC 2.7.7.43). Genes: Cmas (PITSOR_R13600, A0A851F3X4)
  an N-acylneuraminate + CTP = a CMP-N-acyl-beta-neuraminate + diphosphate [RHEA:11344]
